# Toluene degradation - Citrobacter amalonaticus Y19
KEGG pathway cama00623
Organism: Citrobacter amalonaticus Y19 (Prokaryotes > Bacteria > Enterobacteria > Citrobacter)
Derived from the reference map by orthology, which does not show that the pathway is active here.
Class: Metabolism > Xenobiotics biodegradation and metabolism

Reactions:
  3-Chloro-2-methyldienelactone => 3-Chloro-2-methylmaleylacetate. 3-Chloro-2-methyldienelactone + H2O <=> 3-Chloro-2-methylmaleylacetate (R09220, EC 3.1.1.45). Catalysed by carboxymethylenebutenolidase: F384_20760, F384_25220.
  2-Chloro-5-methyl-cis-dienelactone => 2-Chloro-5-methylmaleylacetate. 2-Chloro-5-methyl-cis-dienelactone + H2O <=> 2-Chloro-5-methylmaleylacetate (R09222, EC 3.1.1.45). Catalysed by carboxymethylenebutenolidase: F384_20760, F384_25220.
